Hypericibacter-adhaerens (paromita98/RECONSTRUCTION-OF-GENOME-SCALE-METABOLIC-MODEL): IMPSYN-HIGH-HCO3
Organism: Hypericibacter adhaerens
6 reactions and 5 genes.

reaction | equation | compartment | EC | gene rule | PMID
N6-(1,2-dicarboxyethyl)AMP AMP-lyase (fumarate-forming) | Adenylosuccinate <=> AMP + Fumarate | cytosol | 4.3.2.2 | NZ_CP042582_1_4032937_4034217 or NZ_CP042582_1_5338721_5337408 | -
1-(5'-Phosphoribosyl)-5-amino-4-(N-succinocarboxamide)-imidazole AMP-lyase | SAICAR <=> H+ + Fumarate + AICAR | cytosol | 4.3.2.2 | NZ_CP042582_1_4032937_4034217 or NZ_CP042582_1_5338721_5337408 | -
10-Formyltetrahydrofolate:5'-phosphoribosyl-5-amino-4-imidazolecarboxamide formyltransferase | 10-Formyltetrahydrofolate + AICAR <=> Tetrahydrofolate + FAICAR | cytosol | 2.1.2.3 | NZ_CP042582_1_5711477_5709906 | -
IMP 1,2-hydrolase (decyclizing) | H2O + IMP <=> FAICAR | cytosol | 3.5.4.10 | NZ_CP042582_1_5711477_5709906 | -
NCAIR synthetase and NCAIR mutase | ATP + H2CO3 + AIR => Phosphate + H+ + ADP + 5'-Phosphoribosyl-4-carboxy-5-aminoimidazole | cytosol | 6.3.4.18 | - | -
1-(5-Phosphoribosyl)-5-amino-4-carboxyimidazole:L-aspartate ligase (ADP-forming) | ATP + L-Aspartate + 5'-Phosphoribosyl-4-carboxy-5-aminoimidazole => Phosphate + H+ + ADP + SAICAR | cytosol | 6.3.2.6 | NZ_CP042582_1_3799475_3798543 or NZ_CP042582_1_4036159_4036920 | -

Genes: NZ_CP042582_1_4032937_4034217, NZ_CP042582_1_5338721_5337408, NZ_CP042582_1_5711477_5709906, NZ_CP042582_1_3799475_3798543, NZ_CP042582_1_4036159_4036920